4-aminobutanoate degradation in Pogonomyrmex barbatus

Class: Amino-acid degradation. Proteins placed by automatic annotation (unreviewed entries).

Member: succinate-semialdehyde dehydrogenase (NAD(+)) (EC 1.2.1.24); succinate-semialdehyde dehydrogenase [NAD(P)(+)] (EC 1.2.1.16). Genes: LOC105430507 (A0A6I9WI90)
  succinate semialdehyde + NAD(+) + H2O = succinate + NADH + 2 H(+) [RHEA:13217]
